# APOBEC3A
Organism: Homo sapiens
Evidence: text mining, prediction, high-throughput screens or automatic expansion of pathway diagrams; not curated as such by hand
Identifier: P31941
Protein name: DNA dC->dU-editing enzyme APOBEC-3A

Text-mined or predicted regulation:
1. TET1 (Methylcytosine dioxygenase TET1) induces transcription of APOBEC3A [ExTRI; PMID 22948384]
2. Transcription factors without a cited paper, each regulates transcription of APOBEC3A: CEBPA, CTCF, EGR1, FOS, FOXA1, GATA3, HNF4A, STAT1, TFAP2C [PAZAR, DoRothEA confidence D]